MapMan bin: Vesicle trafficking > post-Golgi trafficking > clathrin coated vesicle (CCV) machinery
Species: Brassica rapa
Database: MapMan bin assignment (PLAZA 5.0)
Identifier: 22.3.1
Parent bin: Vesicle trafficking > post-Golgi trafficking
Child terms with annotated genes: Vesicle trafficking > post-Golgi trafficking > clathrin coated vesicle (CCV) machinery > clathrin triskelion structure (9); Vesicle trafficking > post-Golgi trafficking > clathrin coated vesicle (CCV) machinery > AP-1 trans-Golgi network cargo adaptor complex (9); Vesicle trafficking > post-Golgi trafficking > clathrin coated vesicle (CCV) machinery > AP-2 cargo adaptor complex (9); Vesicle trafficking > post-Golgi trafficking > clathrin coated vesicle (CCV) machinery > AP-3 cargo adaptor complex (4); Vesicle trafficking > post-Golgi trafficking > clathrin coated vesicle (CCV) machinery > AP-4 vacuole cargo adaptor complex (7); Vesicle trafficking > post-Golgi trafficking > clathrin coated vesicle (CCV) machinery > AP-5 cargo adaptor complex (3); Vesicle trafficking > post-Golgi trafficking > clathrin coated vesicle (CCV) machinery > TPLATE cargo co-adaptor complex (19); Vesicle trafficking > post-Golgi trafficking > clathrin coated vesicle (CCV) machinery > CCV accessory factor activities (29); Vesicle trafficking > post-Golgi trafficking > clathrin coated vesicle (CCV) machinery > CCV plasma membrane detachment (5)

Vesicle trafficking > post-Golgi trafficking > clathrin coated vesicle (CCV) machinery > clathrin triskelion structure (9):
- BraA07t27791Z
- BraA05t19609Z
- BraA09t41259Z
- BraA03t12854Z
- BraA05t22608Z
- BraA10t44715Z
- BraA04t18496Z
- BraA04t16437Z
- BraA01t04199Z

Vesicle trafficking > post-Golgi trafficking > clathrin coated vesicle (CCV) machinery > AP-1 trans-Golgi network cargo adaptor complex (9):
- BraA01t00301Z
- BraA01t03087Z
- BraA03t14494Z
- BraA06t23958Z
- BraA07t28155Z
- BraA07t29122Z
- BraA09t38347Z
- BraA09t39583Z
- BraA09t41829Z

Vesicle trafficking > post-Golgi trafficking > clathrin coated vesicle (CCV) machinery > AP-2 cargo adaptor complex (9):
- BraA09t37846Z
- BraA09t38347Z
- BraA10t43900Z
- BraA03t14494Z
- BraA06t27448Z
- BraA09t37587Z
- BraA02t08036Z
- BraA10t42887Z
- BraA01t02610Z

Vesicle trafficking > post-Golgi trafficking > clathrin coated vesicle (CCV) machinery > AP-3 cargo adaptor complex (4):
BraA09t40294Z, BraA09t37519Z, BraA05t21975Z, BraA05t20995Z

Vesicle trafficking > post-Golgi trafficking > clathrin coated vesicle (CCV) machinery > AP-4 vacuole cargo adaptor complex (7):
- BraA09t36905Z
- BraA03t09838Z
- BraA09t39452Z
- BraA09t38999Z
- BraA08t34094Z
- BraA07t27892Z
- BraA01t01525Z

Vesicle trafficking > post-Golgi trafficking > clathrin coated vesicle (CCV) machinery > AP-5 cargo adaptor complex (3):
BraA01t03570Z, BraA03t10129Z, BraA03t13067Z

Vesicle trafficking > post-Golgi trafficking > clathrin coated vesicle (CCV) machinery > TPLATE cargo co-adaptor complex (19):
- BraA01t00574Z
- BraA02t08053Z
- BraA03t10590Z
- BraA03t10897Z
- BraA04t17559Z
- BraA06t24317Z
- BraA06t24785Z
- BraA06t24862Z
- BraA06t26479Z
- BraA07t29245Z
- BraA07t29291Z
- BraA08t34820Z
- BraA08t34863Z
- BraA09t36285Z
- BraA09t39823Z
- BraA09t40968Z
- BraA09t41517Z
- BraA10t43030Z
- BraA10t43568Z

Vesicle trafficking > post-Golgi trafficking > clathrin coated vesicle (CCV) machinery > CCV accessory factor activities (29):
- BraA01t00223Z
- BraA01t01676Z
- BraA02t05936Z
- BraA02t06542Z
- BraA02t08233Z
- BraA05t22150Z
- BraA06t24254Z
- BraA06t24273Z
- BraA06t24866Z
- BraA06t27301Z
- BraA07t28791Z
- BraA07t29024Z
- BraA07t29243Z
- BraA07t31077Z
- BraA07t31615Z
- BraA07t31629Z
- BraA07t31809Z
- BraA08t33478Z
- BraA08t34410Z
- BraA08t35563Z
- BraA08t35646Z
- BraA09t35857Z
- BraA09t37956Z
- BraA09t39148Z
- BraA09t39407Z
- BraA09t42175Z
- BraA10t42444Z
- BraA10t42629Z
- BraA10t43546Z

Vesicle trafficking > post-Golgi trafficking > clathrin coated vesicle (CCV) machinery > CCV plasma membrane detachment (5):
- BraA08t35319Z
- BraA09t41856Z
- BraA01t03032Z
- BraA06t23908Z
- BraA03t15671Z
